RNA polymerase - Silurus meridionalis (southern catfish)
KEGG pathway smeo03020
Organism: Silurus meridionalis (southern catfish) (Eukaryotes > Animals > Fishes > Siluriformes)
Genes are placed on KEGG's reference pathway by orthology. The organism may not use every step.
Class: Genetic Information Processing > Transcription

Genes:
  polr1a (124385956): DNA-directed RNA polymerase I subunit RPA1 [K02999; EC 2.7.7.6]
  polr1h (124381972): DNA-directed RNA polymerase I subunit RPA12 [K03000]
  polr1b (124376207): DNA-directed RNA polymerase I subunit RPA2 [K03002; EC 2.7.7.6]
  polr1f (124375715): DNA-directed RNA polymerase I subunit RPA43 [K03004]
  polr1e (124381242): DNA-directed RNA polymerase I subunit RPA49 [K03005]
  polr2a (124389305): LOW QUALITY PROTEIN: DNA-directed RNA polymerase II subunit RPB1 [K03006; EC 2.7.7.6]
  polr2l (124391608): DNA-directed RNA polymerases I, II, and III subunit RPABC5 [K03007]
  polr2j (124378895): DNA-directed RNA polymerase II subunit RPB11-a isoform X1 [K03008]
  polr2k (124376090): DNA-directed RNA polymerases I, II, and III subunit RPABC4 isoform X1 [K03009]
  polr2b (124396600): DNA-directed RNA polymerase II subunit RPB2 isoform X1 [K03010; EC 2.7.7.6]
  polr2c (124385859): DNA-directed RNA polymerase II subunit RPB3 isoform X1 [K03011]
  polr2d (124387085): DNA-directed RNA polymerase II subunit RPB4 [K03012]
  polr2ea (124402834): DNA-directed RNA polymerases I, II, and III subunit RPABC1 [K03013]
  polr2f (124382275): DNA-directed RNA polymerases I, II, and III subunit RPABC2 [K03014]
  polr2g (124386042): DNA-directed RNA polymerase II subunit RPB7 [K03015]
  polr2h (124391405): DNA-directed RNA polymerases I, II, and III subunit RPABC3 [K03016]
  polr2i (124395405): DNA-directed RNA polymerase II subunit RPB9 [K03017]
  polr3a (124388456): DNA-directed RNA polymerase III subunit RPC1 [K03018; EC 2.7.7.6]
  polr3k (124375706): DNA-directed RNA polymerase III subunit RPC11 [K03019]
  polr1d (124385827): DNA-directed RNA polymerases I and III subunit RPAC2 [K03020]
  polr3b (124395846): DNA-directed RNA polymerase III subunit RPC2 [K03021; EC 2.7.7.6]
  polr3h (124382113): DNA-directed RNA polymerase III subunit RPC8 [K03022]
  polr3c (124384302): DNA-directed RNA polymerase III subunit RPC3 [K03023]
  polr3g (124380538): DNA-directed RNA polymerase III subunit RPC7 [K03024]
  124382035: DNA-directed RNA polymerase III subunit RPC7 [K03024]
  polr3glb (124385301): DNA-directed RNA polymerase III subunit RPC7 [K03024]
  polr3f (124379719): DNA-directed RNA polymerase III subunit RPC6 [K03025]
  zgc:171971 (124389421): DNA-directed RNA polymerase III subunit RPC4 [K03026]
  polr3d (124400005): DNA-directed RNA polymerase III subunit RPC4 [K03026]
  polr1c (124403302): DNA-directed RNA polymerases I and III subunit RPAC1 [K03027]
  polr3e (124388900): DNA-directed RNA polymerase III subunit RPC5 [K14721]
  polr2m (124379579): DNA-directed RNA polymerase II subunit GRINL1A [K21987]
  crcp (124398177): DNA-directed RNA polymerase III subunit RPC9 [K25304]
  polr1g (124394393): DNA-directed RNA polymerase I subunit RPA34 [K25436]
